Organism: Paenilisteria rocourtiae. Proteins placed by automatic annotation (unreviewed entries).

Member: fructose-bisphosphatase (EC 3.1.3.11). Genes: fbp (DFP96_101602, A0A4R6ZTY0)
  beta-D-fructose 1,6-bisphosphate + H2O = beta-D-fructose 6-phosphate + phosphate [RHEA:11064]
Member: glucose-6-phosphate isomerase (EC 5.3.1.9). Genes: pgi (DFP96_1132, A0A4R6ZGC7)
  alpha-D-glucose 6-phosphate = beta-D-fructose 6-phosphate [RHEA:11816]
Member: triose-phosphate isomerase (EC 5.3.1.1). Genes: tpiA (DFP96_10623, A0A4R6ZL95)
  D-glyceraldehyde 3-phosphate = dihydroxyacetone phosphate [RHEA:18585]
Member: L-serine ammonia-lyase (EC 4.3.1.17). Genes: DFP96_101115 (A0A4V6PYP6)
  L-serine = pyruvate + NH4(+) [RHEA:19169]

Pathway: gluconeogenesis (carbohydrate biosynthesis) in Paenilisteria rocourtiae.
